Pyrimidine synthesis in Vibrio mimicus VM603
Subsystem of AGORA2 Vibrio mimicus VM603, a genome-scale metabolic model of Vibrio mimicus VM603, version 2.01. It holds 23 reactions and 21 genes.

1. Carbamoyl-Phosphate Synthase (Glutamine-Hydrolysing) (CBPS), EC 6.3.5.5
   2 ATP + L-glutamine + H2O + Bicarbonate -> 2 ADP + Carbamoyl phosphate + L-glutamate + 2 H+ + phosphate  (cytosol)
   Genes: 671074.4.102_4.peg or 671074.4.103_1.peg

2. aspartate carbamoyltransferase (ASPCT), EC 2.1.3.2
   L-aspartate + Carbamoyl phosphate -> N-Carbamoyl-L-aspartate + H+ + phosphate  (cytosol)
   Genes: 671074.4.2087_5.peg

3. Dihydroorotase (DHORTS), EC 3.5.2.3
   (S)-dihydroorotate + H2O <-> N-Carbamoyl-L-aspartate + H+  (cytosol)
   Genes: 671074.4.1811_6.peg

4. CTP Synthase (Glutamine) (CTPS2), EC 6.3.4.2
   ATP + L-glutamine + H2O + UTP -> ADP + CTP + L-glutamate + 2 H+ + phosphate  (cytosol)
   Genes: 671074.4.3150_19.peg

5. dihydoorotic acid dehydrogenase (quinone8) (DHORD2), EC 1.3.5.2
   (S)-dihydroorotate + Ubiquinone-8 -> Orotate + Ubiquinol-8  (cytosol)
   Genes: 671074.4.3004_7.peg

6. Orotidine-5-phosphate pyrophosphate phosphoribosyltransferase (OROTPT), EC 2.4.2.10
   Orotate + 5-Phospho-alpha-D-ribose 1-diphosphate -> Orotidine 5-phosphate + Diphosphate  (cytosol)
   Genes: 671074.4.2145_13.peg

7. Orotidine-5-Phosphate Decarboxylase (OMPDC), EC 4.1.1.23
   H+ + Orotidine 5-phosphate -> CO2 + UMP  (cytosol)
   Genes: 671074.4.1633_14.peg

8. dihydroorotic acid (menaquinone-8) (DHORD5), EC 1.3.5.2
   (S)-dihydroorotate + Menaquinone 8 -> Menaquinol 8 + Orotate  (cytosol)
   Genes: 671074.4.3004_7.peg

9. Uridine Kinase (ATP:Uridine) (URIK1), EC 2.7.1.213, 2.7.1.48
   ATP + Uridine -> ADP + H+ + UMP  (cytosol)
   Genes: VMB_RS06610 or udk or (WP_000117765.1 or VMB_RS16805)

10. cytidine kinase (dCTP:Cytidine) (URIK10), EC 2.7.1.48
   Cytidine + dCTP -> CMP + dCDP + H+  (cytosol)
   Genes: VMB_RS06610 or (VMB_RS16805 or WP_000117765.1)

11. cytidine kinase (dUTP:Cytidine) (URIK11), EC 2.7.1.48
   Cytidine + dUTP -> CMP + dUDP + H+  (cytosol)
   Genes: VMB_RS06610 or (VMB_RS16805 or WP_000117765.1)

12. cytidine kinase (dATP:Cytidine) (URIK12), EC 2.7.1.48
   Cytidine + dATP -> CMP + dADP + H+  (cytosol)
   Genes: VMB_RS06610 or (VMB_RS16805 or WP_000117765.1)

13. cytidine kinase (dGTP:Cytidine) (URIK13), EC 2.7.1.48
   Cytidine + dGTP -> CMP + dGDP + H+  (cytosol)
   Genes: VMB_RS06610 or (VMB_RS16805 or WP_000117765.1)

14. cytidine kinase (dTTP:Cytidine) (URIK14), EC 2.7.1.48
   Cytidine + dTTP -> CMP + dTDP + H+  (cytosol)
   Genes: VMB_RS06610 or (VMB_RS16805 or WP_000117765.1)

15. uridine kinase (GTP:Uridine) (URIK2), EC 2.7.1.48
   GTP + Uridine -> GDP + H+ + UMP  (cytosol)
   Genes: VMB_RS06610 or udk or (VMB_RS16805 or WP_000117765.1)

16. uridine kinase (ITP:Uridine) (URIK3), EC 2.7.1.48
   ITP(3-) + Uridine -> H+ + IDP(3-) + UMP  (cytosol)
   Genes: VMB_RS06610 or udk or (WP_000117765.1 or VMB_RS16805)

17. uridine kinase (UTP:Uridine) (URIK4), EC 2.7.1.48
   Uridine + UTP -> H+ + UDP + UMP  (cytosol)
   Genes: VMB_RS06610 or (WP_000117765.1 or VMB_RS16805)

18. uridine kinase (dCTP:Uridine) (URIK5), EC 2.7.1.48
   dCTP + Uridine -> dCDP + H+ + UMP  (cytosol)
   Genes: VMB_RS06610 or (VMB_RS16805 or WP_000117765.1)

19. uridine kinase (dUTP:Uridine) (URIK6), EC 2.7.1.48
   dUTP + Uridine -> dUDP + H+ + UMP  (cytosol)
   Genes: VMB_RS06610 or (VMB_RS16805 or WP_000117765.1)

20. uridine kinase (dATP:Uridine) (URIK7), EC 2.7.1.48
   dATP + Uridine -> dADP + H+ + UMP  (cytosol)
   Genes: VMB_RS06610 or (WP_000117765.1 or VMB_RS16805)

21. uridine kinase (dGTP:Uridine) (URIK8), EC 2.7.1.48
   dGTP + Uridine -> dGDP + H+ + UMP  (cytosol)
   Genes: VMB_RS06610 or (VMB_RS16805 or WP_000117765.1)

22. uridine kinase (dTTP:Uridine) (URIK9), EC 2.7.1.48
   dTTP + Uridine -> dTDP + H+ + UMP  (cytosol)
   Genes: VMB_RS06610 or (VMB_RS16805 or WP_000117765.1)

23. yUMP synthetase (YUMPS), EC 4.2.1.70
   alpha-D-Ribose 5-phosphate + uracil <-> H2O + Pseudouridine 5-phosphate  (cytosol)
   Genes: (VMB_RS02735 and VMB_RS13655) or (VMB_RS13375 and VMB_RS06005 and VMB_RS08420 and VMB_RS05830 and (rluC or VMB_RS10275) and VMB_RS12550)